Pathway: Pentose and glucuronate interconversions - Roseobacter fucihabitans
KEGG pathway rfu00040
Organism: Roseobacter fucihabitans (Prokaryotes > Bacteria > Alphaproteobacteria > Roseobacter)
Derived from the reference map by orthology, which does not show that the pathway is active here.
Class: Metabolism > Carbohydrate metabolism

## Glucuronate degradation, glucuronate => pyruvate + glyceraldehyde-3P (module M00061, complete in this genome)
1. D-Glucuronate <=> D-Fructuronate (R01482, EC 5.3.1.12). Catalysed by glucuronate isomerase: uxaC (ROLI_013000).
2. D-Fructuronate <=> D-Mannonate. D-Mannonate + NAD+ <=> D-Fructuronate + NADH + H+ (R02454, EC 1.1.1.57). Catalysed by fructuronate reductase: mtlK_3 (ROLI_013010).
3. D-Mannonate <=> 2-Dehydro-3-deoxy-D-gluconate. D-Mannonate <=> 2-Dehydro-3-deoxy-D-gluconate + H2O (R05606, EC 4.2.1.8). Catalysed by mannonate dehydratase: uxuA_1 (ROLI_013020), uxuA_2 (ROLI_041000).
4. 2-Dehydro-3-deoxy-D-gluconate <=> 2-Dehydro-3-deoxy-6-phospho-D-gluconate. ATP + 2-Dehydro-3-deoxy-D-gluconate <=> ADP + 2-Dehydro-3-deoxy-6-phospho-D-gluconate (R01541, EC 2.7.1.45). Catalysed by 2-dehydro-3-deoxygluconokinase: kdgK (ROLI_004030).
5. 2-Dehydro-3-deoxy-6-phospho-D-gluconate <=> Pyruvate + D-Glyceraldehyde 3-phosphate. 2-Dehydro-3-deoxy-6-phospho-D-gluconate <=> D-Glyceraldehyde 3-phosphate + Pyruvate (R05605, EC 4.1.2.14). Catalysed by 2-dehydro-3-deoxyphosphogluconate aldolase / (4S)-4-hydroxy-2-oxoglutarate aldolase: eda (ROLI_017190).

## Further reactions
  UDP-glucose <=> UDP-glucuronate. UDP-glucose + H2O + 2 NAD+ <=> UDP-glucuronate + 2 NADH + 2 H+ (R00286, EC 1.1.1.22). Catalysed by UDPglucose 6-dehydrogenase: ugd (ROLI_045260).
  D-Xylulose <=> D-Xylulose 5-phosphate. ATP + D-Xylulose <=> ADP + D-Xylulose 5-phosphate (R01639, EC 2.7.1.17). Catalysed by xylulokinase: xylB_1 (ROLI_016230), xylB_2 (ROLI_017340), xylB_3 (ROLI_027180).
  D-Glucose 1-phosphate => UDP-glucose. UTP + D-Glucose 1-phosphate <=> Diphosphate + UDP-glucose (R00289, EC 2.7.7.9). Catalysed by UTP--glucose-1-phosphate uridylyltransferase: gtaB (ROLI_043360).
  D-Galacturonate <=> D-Tagaturonate (R01983, EC 5.3.1.12). Catalysed by glucuronate isomerase: uxaC.
  L-Xylulose <=> L-Lyxose (R01906, EC 5.3.1.-). Catalysed by L-rhamnose isomerase / sugar isomerase: ROLI_027550.
  D-Xylonate <=> 2-Dehydro-3-deoxy-D-xylonate. D-Xylonate <=> 2-Dehydro-3-deoxy-D-xylonate + H2O (R02429, EC 4.2.1.82). Catalysed by xylonate dehydratase: araC (ROLI_004170).
  2,5-Dioxopentanoate => 2-Oxoglutarate. 2,5-Dioxopentanoate + NAD+ + H2O <=> 2-Oxoglutarate + NADH + H+ (R11768, EC 1.2.1.-). Catalysed by alpha-ketoglutaric semialdehyde dehydrogenase: aldHT (ROLI_040100).
  D-Xylose <=> D-Xylulose (R01432, EC 5.3.1.5). Catalysed by xylose isomerase: apsI (ROLI_016170), xylA (ROLI_017350).
  2-Dehydro-3-deoxy-D-gluconate <=> (4S)-4,6-Dihydroxy-2,5-dioxohexanoate. 2-Dehydro-3-deoxy-D-gluconate + NAD+ <=> (4S)-4,6-Dihydroxy-2,5-dioxohexanoate + NADH + H+ (R01542, EC 1.1.1.127). Catalysed by 2-dehydro-3-deoxy-D-gluconate 5-dehydrogenase: kduD (ROLI_013380).
  D-Ribulose 5-phosphate <=> D-Xylulose 5-phosphate (R01529, EC 5.1.3.1). Catalysed by ribulose-phosphate 3-epimerase: rpe (ROLI_031500).
  D-Ribulose 1-phosphate <=> Glycerone phosphate + Glycolaldehyde (R12696, EC 4.1.2.17). Catalysed by L-fuculose-phosphate aldolase: fucA (ROLI_027280).

## Modules complete in this genome
  Glucuronate degradation, glucuronate => pyruvate + glyceraldehyde-3P (M00061)
